Lysine biosynthesis in Desulfosudis oleivorans Hxd3

Genome GCF_000018405.1 (Thermodesulfobacteriota); 8 of 12 orthologous groups present.

- MetL1, Aspartate kinase (COG0527; EC 2.7.2.4): DOLE_RS03980 (WP_012174201.1, 406 aa), DOLE_RS04935 (WP_012174387.1, 470 aa)
  L-aspartate + ATP = 4-phospho-L-aspartate + ADP
- Asd, Aspartate-semialdehyde dehydrogenase (COG0136; EC 1.2.1.11): DOLE_RS11415 (WP_012175636.1, 340 aa)
  L-aspartate 4-semialdehyde + phosphate + NADP(+) = 4-phospho-L-aspartate + NADPH + H(+)
- DapA, 4-hydroxy-tetrahydrodipicolinate synthase (COG0329; EC 4.3.3.7): DOLE_RS13690 (WP_012176081.1, 344 aa)
  L-aspartate 4-semialdehyde + pyruvate = (2S,4S)-4-hydroxy-2,3,4,5-tetrahydrodipicolinate + H2O + H(+)
- DapB, 4-hydroxy-tetrahydrodipicolinate reductase (COG0289; EC 1.17.1.8): DOLE_RS07175 (WP_012174816.1, 278 aa)
  (1) (S)-2,3,4,5-tetrahydrodipicolinate + NAD(+) + H2O = (2S,4S)-4-hydroxy-2,3,4,5-tetrahydrodipicolinate + NADH + H(+). (2) (S)-2,3,4,5-tetrahydrodipicolinate + NADP(+) + H2O = (2S,4S)-4-hydroxy-2,3,4,5-tetrahydrodipicolinate + NADPH + H(+)
- DapF, Diaminopimelate epimerase (COG0253; EC 5.1.1.7): DOLE_RS16260 (WP_041280662.1, 285 aa)
  (2S,6S)-2,6-diaminopimelate = meso-2,6-diaminopimelate
- LysA, Diaminopimelate decarboxylase (COG0019; EC 4.1.1.20): DOLE_RS10970 (WP_012175551.1, 418 aa), DOLE_RS16685 (WP_012176656.1, 420 aa)
  meso-2,6-diaminopimelate + H(+) = L-lysine + CO2
- LysX, LysW-2-aminoadipate ligase (COG0189; EC 6.3.2.43): DOLE_RS00550 (WP_012173540.1, 269 aa), DOLE_RS05715 (WP_012174540.1, 279 aa)
  [amino-group carrier protein]-C-terminal-L-glutamate + L-2-aminoadipate + ATP = [amino-group carrier protein]-C-terminal-N-(1,4-dicarboxybutan-1-yl)-L-glutamine + ADP + phosphate + H(+)
- Saccharopine reductase, EC 1.5.1.10 (COG1748): DOLE_RS15315 (WP_012176390.1, 415 aa)
Not found in this genome: DapD (COG2171), AbgB (COG1473), ARO8 (COG1167), Lys2b (COG3320)
